Nitrate reduction (assimilation) in Acetobacter lovaniensis

Class: Nitrogen metabolism. Proteins placed by automatic annotation (unreviewed entries).

Other members. Genes: HNR55_000810 (A0A841QDD1)
